Protoporphyrin-IX biosynthesis in [Clostridium] saccharolyticum WM1

Class: Porphyrin-containing compound metabolism. Proteins placed by automatic annotation (unreviewed entries).

Sub-pathway: 5-aminolevulinate from L-glutamyl-tRNA(Glu)
Step 1 of 2: glutamyl-tRNA reductase (EC 1.2.1.70). Genes: hemA (Closa_3083, D9R7W2)
  (S)-4-amino-5-oxopentanoate + tRNA(Glu) + NADP(+) = L-glutamyl-tRNA(Glu) + NADPH + H(+) [RHEA:12344]
Step 2 of 2: glutamate-1-semialdehyde 2,1-aminomutase (EC 5.4.3.8). Genes: hemL (Closa_3079, D9R7V8)
  (S)-4-amino-5-oxopentanoate = 5-aminolevulinate [RHEA:14265]

Sub-pathway: coproporphyrinogen-III from 5-aminolevulinate
Step 1 of 4: porphobilinogen synthase (EC 4.2.1.24). Genes: Closa_1696 (D9QZ41)
  2 5-aminolevulinate = porphobilinogen + 2 H2O + H(+) [RHEA:24064]
Step 2 of 4: hydroxymethylbilane synthase (EC 2.5.1.61). Genes: hemC (Closa_3081, D9R7W0)
  4 porphobilinogen + H2O = hydroxymethylbilane + 4 NH4(+) [RHEA:13185]
